Peroxisome - Streptomyces nojiriensis
KEGG pathway snf04146
Organism: Streptomyces nojiriensis (Prokaryotes > Bacteria > Actinomycetota > Streptomyces)
The steps and any description are KEGG's general ones. This genome's genes are matched to them by orthology.
Only part of this genome's gene assignments is listed here.
Class: Cellular Processes > Transport and catabolism

[Genes]
icd (JYK04_06925): Isocitrate dehydrogenase [NADP] [K00031; EC 1.1.1.42]
JYK04_07627: putative FAD-linked oxidoreductase [K00803; EC 2.5.1.26]
yngG (JYK04_03390): Hydroxymethylglutaryl-CoA lyase YngG [K01640; EC 4.1.3.4]
smtA (JYK04_06849): Succinyl-CoA--L-malate CoA-transferase alpha subunit [K01796; EC 5.1.99.4]
JYK04_01265: Long-chain-fatty-acid--CoA ligase FadD13 [K01897; EC 6.2.1.3]
lcfB_3 (JYK04_02351): Long-chain-fatty-acid--CoA ligase [K01897; EC 6.2.1.3]
JYK04_02816: Long-chain-fatty-acid--CoA ligase FadD15 [K01897; EC 6.2.1.3]
JYK04_03198: Long-chain-fatty-acid--CoA ligase FadD15 [K01897; EC 6.2.1.3]
JYK04_04982: Long-chain-fatty-acid--CoA ligase FadD15 [K01897; EC 6.2.1.3]
JYK04_06796: Long-chain-fatty-acid--CoA ligase FadD15 [K01897; EC 6.2.1.3]
lcfB_4 (JYK04_07277): Long-chain-fatty-acid--CoA ligase [K01897; EC 6.2.1.3]
lcfB_5 (JYK04_07350): Long-chain-fatty-acid--CoA ligase [K01897; EC 6.2.1.3]
nudC_2 (JYK04_05542): NADH pyrophosphatase [K03426; EC 3.6.1.22]
katE (JYK04_00851): Catalase HPII [K03781; EC 1.11.1.6]
bca_1 (JYK04_05572): Bromoperoxidase-catalase [K03781; EC 1.11.1.6]
bca_2 (JYK04_06641): Bromoperoxidase-catalase [K03781; EC 1.11.1.6]
sodF1 (JYK04_03269): Superoxide dismutase [Fe-Zn] 1 [K04564; EC 1.15.1.1]
